Multi-process regulation > ppGpp (hyperphosphorylated guanylate) signalling > ppGpp hydrolase (RSH1)
Triticum aestivum, MapMan bin assignment (PLAZA 5.0)

Identifier: 27.13.3
Parent bin: Multi-process regulation > ppGpp (hyperphosphorylated guanylate) signalling

Genes assigned to this bin (3):
- LOC123085857 (putative GTP diphosphokinase RSH1, chloroplastic)
- LOC123092187 (putative GTP diphosphokinase RSH1, chloroplastic)
- LOC123097519 (putative GTP diphosphokinase RSH1, chloroplastic)
